NAD(+) biosynthesis in Chryseobacterium formosense

Class: Cofactor biosynthesis. Proteins placed by automatic annotation (unreviewed entries).

Sub-pathway: iminoaspartate from L-aspartate (oxidase route)
Step 1 of 1: L-aspartate oxidase (EC 1.4.3.16). Genes: IX39_14535 (A0A085Z2I4)
  L-aspartate + O2 = iminosuccinate + H2O2 [RHEA:25876]

Sub-pathway: nicotinate D-ribonucleotide from nicotinate
Step 1 of 1: nicotinate phosphoribosyltransferase (EC 6.3.4.21). Genes: pncB (IX39_15050, A0A085Z2R8)
  5-phospho-alpha-D-ribose 1-diphosphate + nicotinate + ATP + H2O = nicotinate beta-D-ribonucleotide + ADP + phosphate + diphosphate [RHEA:36163]

Sub-pathway: deamido-NAD(+) from nicotinate D-ribonucleotide
Step 1 of 1: nicotinate-nucleotide adenylyltransferase (EC 2.7.7.18). Genes: nadD (IX39_15320, A0A085Z2X2)
  nicotinate beta-D-ribonucleotide + ATP + H(+) = deamido-NAD(+) + diphosphate [RHEA:22860]

Sub-pathway: NAD(+) from deamido-NAD(+) (ammonia route)
Step 1 of 1: NAD(+) synthase (EC 6.3.1.5). Genes: IX39_07275 (A0A085Z7M5)
  deamido-NAD(+) + NH4(+) + ATP = AMP + diphosphate + NAD(+) + H(+) [RHEA:21188]

Sub-pathway: quinolinate from iminoaspartate
Step 1 of 1: quinolinate synthase (EC 2.5.1.72). Genes: nadA (IX39_02190, A0A085Z4Y4)
  iminosuccinate + dihydroxyacetone phosphate = quinolinate + phosphate + 2 H2O + H(+) [RHEA:25888]

Not placed at a step:
Other members. Genes: IX39_14525 (A0A085Z2I2)
